EMBL GEMs Tepidimicrobium xylanilyticum DSM 23310: Pyrimidine metabolism
Organism: Tepidimicrobium xylanilyticum DSM 23310
4 reactions and 4 genes.
The model file names no subsystems; reactions are grouped by the subsystem or pathway that their identifiers have in BiGG, VMH, KEGG or MetaCyc, so a group may be only a fragment of its pathway.

1. DCMP deaminase, EC 3.5.4.12
   DCMP + H+ + H2O <-> DUMP + Ammonium  (cytosol)
   Genes: WP_093752299.1

2. Pyrimidine-nucleoside phosphorylase (cytosine), EC 2.4.2.2
   Cytosine + Alpha-D-Ribose 1-phosphate -> Cytidine + Phosphate  (cytosol)
   Genes: WP_093754285.1

3. ITP:cytidine 5'-phosphotransferase, EC 2.7.1.48
   Cytidine + ITP -> CMP + H+ + IDP  (cytosol)
   Genes: WP_093750462.1

4. Uridine kinase (ITP:Uridine), EC 2.7.1.48
   ITP + Uridine -> H+ + IDP + UMP  (cytosol)
   Genes: WP_093750462.1 or WP_093751099.1